Prodigiosin biosynthesis - Streptomyces liliifuscus
KEGG pathway slf00333
Organism: Streptomyces liliifuscus (Prokaryotes > Bacteria > Actinomycetota > Streptomyces)
The steps and any description are KEGG's general ones. This genome's genes are matched to them by orthology.
Class: Metabolism > Biosynthesis of other secondary metabolites

Prodiginines are red-pigmented natural antibiotics that are produced as secondary metabolites and have received renewed attention because of potential clinical interests. In Serratia sp. or actinomycetes such as Streptomyces coelicolor, the tripyrrole molecules of prodigiosin and undecylprodigiosin are formed by the condensation of 4-methoxy-2,2'-bipyrrole-5-carbaldehyde and either 2-methyl-3-n-amyl-pyrrole or 2-undecylpyrrole. The Serratia pig gene cluster and the Streptomyces red gene cluster responsible for these biosynthesis pathways have been identified.

Undecylprodigiosin biosynthesis, L-proline => undecylprodigiosin (module M00838, complete in this genome)
(1) L-Proline => L-Prolyl-[pcp]. L-Proline + Peptidyl-carrier protein + ATP <=> L-Prolyl-[pcp] + AMP + Diphosphate (R06746, EC 6.2.1.53). Catalysed by L-proline---[L-prolyl-carrier protein] ligase: JEQ17_02545; peptidyl carrier protein: JEQ17_02535.
(2) L-Prolyl-[pcp] => Pyrrole-2-carbonyl-[pcp]. L-Prolyl-[pcp] + 2 Electron-transferring flavoprotein <=> Pyrrole-2-carbonyl-[pcp] + 2 Reduced electron-transferring flavoprotein (R06747, EC 1.3.8.14). Catalysed by L-prolyl-PCP dehydrogenase: JEQ17_02480.
(3) Pyrrole-2-carbonyl-[pcp] => Pyrrolyl-2-carboxyl-S-[acyl-carrier protein]. Pyrrole-2-carbonyl-[pcp] + Acyl-carrier protein <=> Pyrrolyl-2-carboxyl-S-[acyl-carrier protein] + Peptidyl-carrier protein (R11665, EC 2.3.1.-). Catalysed by beta-ketoacyl ACP synthase: JEQ17_02475.
(4) Pyrrolyl-2-carboxyl-S-[acyl-carrier protein] => 4-Hydroxy-2,2'-bipyrrole-5-methanol. Pyrrolyl-2-carboxyl-S-[acyl-carrier protein] + Malonyl-CoA + L-Serine <=> 4-Hydroxy-2,2'-bipyrrole-5-methanol + CoA + Acyl-carrier protein + 2 CO2 + H2O (R11667). Catalysed by 4-hydroxy-2,2'-bipyrrole-5-methanol synthase: JEQ17_02540.
(5) 4-Hydroxy-2,2'-bipyrrole-5-methanol => 4-Hydroxy-2,2'-bipyrrole-5-carbaldehyde. 4-Hydroxy-2,2'-bipyrrole-5-methanol + NADP+ <=> 4-Hydroxy-2,2'-bipyrrole-5-carbaldehyde + NADPH + H+ (R11668). Catalysed by 4-hydroxy-2,2'-bipyrrole-5-methanol dehydrogenase: JEQ17_02495. Alternatively: 4-Hydroxy-2,2'-bipyrrole-5-methanol + NAD+ <=> 4-Hydroxy-2,2'-bipyrrole-5-carbaldehyde + NADH + H+ (R11669). Catalysed by 4-hydroxy-2,2'-bipyrrole-5-methanol dehydrogenase: JEQ17_02495.
(6) 4-Hydroxy-2,2'-bipyrrole-5-carbaldehyde => 4-Methoxy-2,2'-bipyrrole-5-carbaldehyde. 4-Hydroxy-2,2'-bipyrrole-5-carbaldehyde + S-Adenosyl-L-methionine <=> 4-Methoxy-2,2'-bipyrrole-5-carbaldehyde + S-Adenosyl-L-homocysteine (R11670, EC 2.1.1.-). Catalysed by 4-hydroxy-2,2'-bipyrrole-5-carbaldehyde O-methyltransferase: JEQ17_02560.
(7) New starting compound: Dodecanoyl-[acyl-carrier protein] => Dodecanoic acid. Dodecanoyl-[acyl-carrier protein] + H2O <=> Acyl-carrier protein + Dodecanoic acid (R04014, EC 3.1.2.14, 3.1.2.21). Catalysed by thioesterase: JEQ17_02555.
(8) Dodecanoic acid => 4-Keto-2-undecylpyrroline. Dodecanoic acid + Malonyl-CoA + Glycine <=> 4-Keto-2-undecylpyrroline + 2 H2O + 2 CO2 + CoA (R11664). Catalysed by polyketide synthase: JEQ17_02550.
(9) 4-Keto-2-undecylpyrroline => 2-Undecylpyrrole. 4-Keto-2-undecylpyrroline + NADPH + H+ <=> 2-Undecylpyrrole + NADP+ + H2O (R11663). Catalysed by oxidoreductase: JEQ17_02550. Alternatively: 4-Keto-2-undecylpyrroline + NADH + H+ <=> 2-Undecylpyrrole + NAD+ + H2O (R11666). Catalysed by oxidoreductase: JEQ17_02550.
(10) 4-Methoxy-2,2'-bipyrrole-5-carbaldehyde + 2-Undecylpyrrole => Undecylprodigiosin. 4-Methoxy-2,2'-bipyrrole-5-carbaldehyde + 2-Undecylpyrrole + ATP <=> Undecylprodigiosin + ADP + Orthophosphate (R11673). Catalysed by prodigiosin/undecylprodigiosin synthetase: JEQ17_02565.

Further reactions
  4-Methoxy-2,2'-bipyrrole-5-carbaldehyde + 2-Methyl-3-n-amyl-pyrrole => Prodigiosin. 4-Methoxy-2,2'-bipyrrole-5-carbaldehyde + 2-Methyl-3-n-amyl-pyrrole + ATP <=> Prodigiosin + ADP + Orthophosphate (R11662). Catalysed by prodigiosin/undecylprodigiosin synthetase: JEQ17_02565.
  Malonyl-CoA => Dodecanoyl-[acyl-carrier protein]. Malonyl-CoA + Acetyl-CoA <=> Dodecanoyl-[acyl-carrier protein] (R11671). Catalysed by 3-oxoacyl-[acyl-carrier protein] reductase: fabG (JEQ17_03845), JEQ17_07140, JEQ17_10940, JEQ17_13685, JEQ17_20350, fabG (JEQ17_24400), JEQ17_26810, JEQ17_35825, fabG (JEQ17_35960), fabG (JEQ17_39130), JEQ17_39475, JEQ17_49330; [acyl-carrier-protein] S-malonyltransferase: JEQ17_32060, JEQ17_40335, JEQ17_40495; dodecanoy-ACP synthase: JEQ17_02525; dodecanoy-ACP synthase: JEQ17_02515; acyl carrier protein: JEQ17_02520, JEQ17_02530.

Compounds on the reference map, across all species
Malonyl-CoA; L-Proline; Dodecanoic acid; Dodecanoyl-[acyl-carrier protein]; Undecylprodigiosin; L-Prolyl-[pcp]; Pyrrole-2-carbonyl-[pcp]; trans-2-Octenal; (S)-3-Acetyloctanal; Prodigiosin; Pyrrolyl-2-carboxyl-S-[acyl-carrier protein]; 4-Hydroxy-2,2'-bipyrrole-5-methanol; 4-Hydroxy-2,2'-bipyrrole-5-carbaldehyde; 4-Methoxy-2,2'-bipyrrole-5-carbaldehyde; 2-Methyl-3-n-amyl-dihydropyrrole; 2-Methyl-3-n-amyl-pyrrole; 4-Keto-2-undecylpyrroline; 2-Undecylpyrrole

Modules complete in this genome
  Undecylprodigiosin biosynthesis, L-proline => undecylprodigiosin (M00838)

Related pathways
  Arginine and proline metabolism; Pyruvate metabolism
